Sulfate assimilation in Salarias fasciatus

Class: Sulfur metabolism. Proteins placed by automatic annotation (unreviewed entries).

Other members. Genes: papss1 (A0A672HFJ7), LOC115398890 (A0A672J5S8)
